Pathway: beta-Alanine metabolism - Leptospira kobayashii
KEGG pathway lkb00410
Organism: Leptospira kobayashii (Prokaryotes > Bacteria > Spirochaetota > Leptospira)
Genes are placed on KEGG's reference pathway by orthology. The organism may not use every step.
Class: Metabolism > Metabolism of other amino acids

Reactions
  beta-Alanine => Pantothenate. ATP + (R)-Pantoate + beta-Alanine <=> AMP + Diphosphate + Pantothenate (R02473, EC 6.3.2.1). Catalysed by pantoate--beta-alanine ligase: panC (LPTSP3_g16900).
  L-Aspartate => beta-Alanine. L-Aspartate <=> beta-Alanine + CO2 (R00489, EC 4.1.1.11). Catalysed by aspartate 1-decarboxylase: panD (LPTSP3_g23430).
  3-Aminopropanal => beta-Alanine. 3-Aminopropanal + NAD+ + H2O <=> beta-Alanine + NADH + H+ (R00904, EC 1.2.1.3). Catalysed by aldehyde dehydrogenase (NAD+): putA (LPTSP3_g05190).
  4-Aminobutyraldehyde => 4-Aminobutanoate. 4-Aminobutyraldehyde + NAD+ + H2O <=> 4-Aminobutanoate + NADH + H+ (R02549, EC 1.2.1.3). Catalysed by aldehyde dehydrogenase (NAD+): putA.
